A KEGG organism pathway
Organism: Lysobacter gummosus (Prokaryotes > Bacteria > other Gammaproteobacteria > Lysobacter)
The steps and any description are KEGG's general ones. This genome's genes are matched to them by orthology.

[Reaction sequence 1]
Step 1: L-Tyrosine <=> 3-(4-Hydroxyphenyl)pyruvate. L-Tyrosine + 2-Oxoglutarate <=> 3-(4-Hydroxyphenyl)pyruvate + L-Glutamate (R00734, EC 2.6.1.1, 2.6.1.9). Catalysed by aspartate aminotransferase: LG3211_3723; histidinol-phosphate aminotransferase: hisC (LG3211_1947), hisC (LG3211_2991).
Step 2: 3-(4-Hydroxyphenyl)pyruvate => Homogentisate. 3-(4-Hydroxyphenyl)pyruvate + Oxygen <=> Homogentisate + CO2 (R02521, EC 1.13.11.27). Catalysed by 4-hydroxyphenylpyruvate dioxygenase: hppD (LG3211_4241).
Step 3: Homogentisate => 4-Maleylacetoacetate. Homogentisate + Oxygen <=> 4-Maleylacetoacetate (R02519, EC 1.13.11.5). Catalysed by homogentisate 1,2-dioxygenase: hmgA (LG3211_4239).
Step 4: 4-Maleylacetoacetate <=> 4-Fumarylacetoacetate (R03181, EC 5.2.1.2). Catalysed by maleylacetoacetate isomerase: maiA (LG3211_4197).
Step 5: 4-Fumarylacetoacetate => Acetoacetate + Fumarate. Acetoacetate + Fumarate <=> 4-Fumarylacetoacetate + H2O (R01364, EC 3.7.1.2). Catalysed by fumarylacetoacetate (FAA) hydrolase: LG3211_4198.

[Further reactions]
* 5-Carboxymethyl-2-hydroxymuconate <=> 5-Carboxy-2-oxohept-3-enedioate (R04379, EC 5.3.3.10). Catalysed by 5-carboxymethyl-2-hydroxymuconate isomerase: LG3211_2836.
* L-Tyrosine => 3,4-Dihydroxy-L-phenylalanine. L-Tyrosine + Oxygen <=> 3,4-Dihydroxy-L-phenylalanine + H2O (R00731, EC 1.14.18.1). Catalysed by tyrosinase: LG3211_2072.
* 5,6-Dihydroxyindole => Indole-5,6-quinone. 2 5,6-Dihydroxyindole + Oxygen <=> 2 Indole-5,6-quinone + 2 H2O (R04884, EC 1.14.18.1). Catalysed by tyrosinase: LG3211_2072.
* 3-Fumarylpyruvate => Pyruvate + Fumarate. 3-Fumarylpyruvate + H2O <=> Fumarate + Pyruvate (R01085, EC 3.7.1.20). Catalysed by fumarylpyruvate hydrolase: LG3211_1035.
* L-Tyrosine => Dopaquinone. 3,4-Dihydroxy-L-phenylalanine + L-Tyrosine + Oxygen <=> Dopaquinone + 3,4-Dihydroxy-L-phenylalanine + H2O (R02078, EC 1.14.18.1). Catalysed by tyrosinase: LG3211_2072.
* 2,4-Dihydroxyhept-2-enedioate => Succinate semialdehyde. Succinate semialdehyde + Pyruvate <=> 2,4-Dihydroxyhept-2-enedioate (R01647, EC 4.1.2.52). Catalysed by 4-hydroxy-2-oxoheptanedioate aldolase: LG3211_1314.
* 3,4-Dihydroxyphenylethyleneglycol <=> 3,4-Dihydroxymandelaldehyde. 3,4-Dihydroxyphenylethyleneglycol + NAD+ <=> 3,4-Dihydroxymandelaldehyde + NADH + H+ (R04880, EC 1.1.1.1). Catalysed by S-(hydroxymethyl)glutathione dehydrogenase / alcohol dehydrogenase: LG3211_0541; alcohol dehydrogenase, propanol-preferring: adhA (LG3211_2277).

Name of this pathway: Tyrosine metabolism - Lysobacter gummosus
KEGG pathway lgu00350
Class: Metabolism > Amino acid metabolism
